Tetrahydrofolate interconversion in Kosmotoga arenicorallina S304

Class: One-carbon metabolism. Proteins placed by automatic annotation (unreviewed entries).

Member: glycine hydroxymethyltransferase (EC 2.1.2.1). Genes: glyA (AT15_07725, A0A176K2D5)
  (6R)-5,10-methylene-5,6,7,8-tetrahydrofolate + glycine + H2O = (6S)-5,6,7,8-tetrahydrofolate + L-serine [RHEA:15481]
Member: formate--tetrahydrofolate ligase (EC 6.3.4.3). Genes: fhs (AT15_02535, A0A176K3Y3)
  (6S)-5,6,7,8-tetrahydrofolate + formate + ATP = (6R)-10-formyltetrahydrofolate + ADP + phosphate [RHEA:20221]
Member: methylenetetrahydrofolate dehydrogenase (NADP(+)) (EC 1.5.1.5); methenyltetrahydrofolate cyclohydrolase (EC 3.5.4.9). Genes: folD (AT15_02530, A0A176K3W3)
  (6R)-5,10-methylene-5,6,7,8-tetrahydrofolate + NADP(+) = (6R)-5,10-methenyltetrahydrofolate + NADPH [RHEA:22812]
  (6R)-5,10-methenyltetrahydrofolate + H2O = (6R)-10-formyltetrahydrofolate + H(+) [RHEA:23700]
